Gut microbiome atlas model msp_1069: Propanoate metabolism
Organism: unclassified Clostridiales 2 (metagenomic species pangenome msp_1069)
8 reactions.
The model file names no subsystems; reactions are grouped by the subsystem or pathway that their identifiers have in BiGG, VMH, KEGG or MetaCyc, so a group may be only a fragment of its pathway.

1. 2-Hydroxybutyrate:NAD+ oxidoreductase, EC 1.1.1.27
   NADH + H+ + 2-Oxobutyrate => NAD + 2-Hydroxybutyrate  (cytosol)

2. Glycerone-phosphate phospho-lyase, EC 4.2.3.3
   Glycerone-phosphate => Phosphate + H+ + 2-Oxopropanal  (cytosol)

3. Propane-1,2-diol:NAD+ oxidoreductase, EC 1.1.1.77
   NADH + H+ + L-Lactaldehyde => NAD + 1,2-Propanediol  (cytosol)

4. Acetyl-CoA:formate C-acetyltransferase, EC 2.3.1.54
   CoA + 2-Oxobutyrate => Formate + Propionyl-CoA  (cytosol)

5. acetyl-CoA:phosphate acetyltransferase, EC 2.3.1.8
   Phosphate + H+ + Propionyl-CoA <=> CoA + Propionyl phosphate  (cytosol)

6. ATP:acetate phosphotransferase, EC 2.7.2.1, 2.7.2.15
   ADP + Propionyl phosphate => ATP + H+ + Propionate  (cytosol)

7. Acetyl-CoA:propanoate CoA-transferase, EC 2.8.3.1
   Propionate + Lactoyl-CoA <=> Propionyl-CoA + L-Lactate  (cytosol)

8. 2-oxobutanoate:ferredoxin 2-oxidoreductase (CoA-propanoylating), EC 1.2.7.1, 1.2.7.2
   CoA + 2-Oxobutyrate + 2 Oxidizedferredoxin <=> CO2 + 2 H+ + Propionyl-CoA + 2 Reducedferredoxin  (cytosol)